Glutamine biosynthesis in Methyloradius palustris Zm11

Genome GCF_019703875.1 (Betaproteobacteria); 5 of 6 orthologous groups present.

- GlnA, Glutamine synthetase (COG0174; EC 6.3.1.2): ZMTM_RS04525 (WP_221765124.1, 453 aa), ZMTM_RS06680 (WP_221765492.1, 457 aa), ZMTM_RS06725 (WP_225907120.1, 451 aa), ZMTM_RS06990 (WP_221763208.1, 445 aa), ZMTM_RS12100 (WP_221764083.1, 469 aa)
- GltB1, Glutamate synthase domain 1 (COG0067; EC 1.4.1.13): ZMTM_RS06995 (WP_221763209.1, 298 aa), ZMTM_RS13075 (WP_221764263.1, 1555 aa)
- GltB2, Glutamate synthase domain 2 (COG0069; EC 1.4.1.13): ZMTM_RS07005 (WP_221763211.1, 456 aa), ZMTM_RS13075 (WP_221764263.1, 1555 aa)
- GltB3, Glutamate synthase domain 3 (COG0070; EC 1.4.1.13): ZMTM_RS07000 (WP_221763210.1, 231 aa), ZMTM_RS13075 (WP_221764263.1, 1555 aa)
- GltD, NADPH-dependent glutamate synthase small chain (COG0493; EC 1.4.1.13): ZMTM_RS13070 (WP_221764262.1, 475 aa)
Not found in this genome: GdhA (COG0334)
